Pathway: Pinene, camphor and geraniol degradation - Rhizobium jaguaris
KEGG pathway rjg00907
Organism: Rhizobium jaguaris (Prokaryotes > Bacteria > Alphaproteobacteria > Rhizobium)
Derived from the reference map by orthology, which does not show that the pathway is active here.
Class: Metabolism > Metabolism of terpenoids and polyketides

[Reactions]
  3-Hydroxy-3-(4-methylpent-3-en-1-yl)glutaryl-CoA => 7-Methyl-3-oxo-6-octenoyl-CoA. 3-Hydroxy-3-(4-methylpent-3-en-1-yl)glutaryl-CoA <=> 7-Methyl-3-oxo-6-octenoyl-CoA + Acetate (R08090, EC 4.1.3.4). Catalysed by hydroxymethylglutaryl-CoA lyase: CCGE525_06185.
  (2E)-5-Methylhexa-2,4-dienoyl-CoA => 3-Hydroxy-5-methylhex-4-enoyl-CoA. (2E)-5-Methylhexa-2,4-dienoyl-CoA + H2O <=> 3-Hydroxy-5-methylhex-4-enoyl-CoA (R08093, EC 4.2.1.17). Catalysed by enoyl-CoA hydratase: CCGE525_02835; 3-hydroxyacyl-CoA dehydrogenase / enoyl-CoA hydratase / 3-hydroxybutyryl-CoA epimerase: CCGE525_03900.
  3-Hydroxy-5-methylhex-4-enoyl-CoA => 5-Methyl-3-oxo-4-hexenoyl-CoA. 3-Hydroxy-5-methylhex-4-enoyl-CoA + NAD+ <=> 5-Methyl-3-oxo-4-hexenoyl-CoA + NADH + H+ (R08094, EC 1.1.1.35). Catalysed by 3-hydroxyacyl-CoA dehydrogenase / enoyl-CoA hydratase / 3-hydroxybutyryl-CoA epimerase: CCGE525_03900.
  cis-2-Methyl-5-isopropylhexa-2,5-dienoyl-CoA => 3-Hydroxy-2,6-dimethyl-5-methylene-heptanoyl-CoA. cis-2-Methyl-5-isopropylhexa-2,5-dienoyl-CoA + H2O <=> 3-Hydroxy-2,6-dimethyl-5-methylene-heptanoyl-CoA (R06411, EC 4.2.1.17). Catalysed by enoyl-CoA hydratase: CCGE525_02835; 3-hydroxyacyl-CoA dehydrogenase / enoyl-CoA hydratase / 3-hydroxybutyryl-CoA epimerase: CCGE525_03900.
  trans-2-Methyl-5-isopropylhexa-2,5-dienoyl-CoA => 3-Hydroxy-2,6-dimethyl-5-methylene-heptanoyl-CoA. trans-2-Methyl-5-isopropylhexa-2,5-dienoyl-CoA + H2O <=> 3-Hydroxy-2,6-dimethyl-5-methylene-heptanoyl-CoA (R06412, EC 4.2.1.17). Catalysed by enoyl-CoA hydratase: CCGE525_02835; 3-hydroxyacyl-CoA dehydrogenase / enoyl-CoA hydratase / 3-hydroxybutyryl-CoA epimerase: CCGE525_03900.
